Organism: Eucalyptus grandis
Source: MapMan bin assignment (PLAZA 5.0)

Genes assigned to this bin (1):
- LOC104453007 (general transcription and DNA repair factor IIH subunit TFB4)

MapMan bin: DNA damage response > nucleotide excision repair (NER) > multi-functional TFIIh complex > core module > subunit TFB4
Identifier: 14.6.3.2.6
Parent bin: DNA damage response > nucleotide excision repair (NER) > multi-functional TFIIh complex > core module
